# Nicotine addiction - Canis lupus familiaris (dog)
KEGG pathway cfa05033
Organism: Canis lupus familiaris (dog) (Eukaryotes > Animals > Mammals > Carnivora)
Genes are placed on KEGG's reference pathway by orthology. The organism may not use every step.
Class: Human Diseases > Substance dependence

Nicotine is one of the main psychoactive ingredients in tobacco that contributes to the harmful tobacco smoking habit. A common feature of addictive drugs, including nicotine, is that they increase dopamine (DA) release in the nucleus accumbens (NAc). The principal dopaminergic projections to NAc arise from neurons in the ventral tegmental area (VTA). In the VTA, alpha6- and alpha4beta2-containing nAChRs (alpha6*-AChRs and alpha4beta2*-AChRs, respectively) are located on GABAergic terminals and provide inhibitory inputs onto DAergic neuons, while alpha7*-nAChRs are located on glutamatergic terminals and activation of these receptors enhances glutamate release and increases excitability of DAergic neurons. Nicotine acts as an agonist to activate and desensitize these nicotinic acetylcholine receptors (nAChRs). After a short exposure to nicotine, alpha6*- and alpha4beta2*- nAChRs on GABAergic afferents are desensitized, decreasing GABA release and decreasing local inhibition of DA neurons. But the alpha7*-nAChRs on glutamatergic afferents remain active and enhance glutamate excitation of the DA neurons, leading to increased DA release in the NAc -and so facilitate the reinforcing effects of nicotine.

[Interactions and regulation (reference wiring, genes placed by orthology)]
  Acetylcholine activates CHRNA6.
  Nicotine binds CHRNA6.
  4-Aminobutanoate activates GABRA2 group (GABRA2, GABRA4, GABRA5, GABRA1, GABRA6, GABRA3, GABRB1, GABRB2, GABRB3, GABRG1, GABRG3, GABRG2, GABRD, GABRE, GABRQ, GABRP, GABRR3, GABRR1, GABRR2).
  Acetylcholine activates CHRNA4/CHRNB2.
  Nicotine binds CHRNA4/CHRNB2.
  Acetylcholine activates CHRNA7.
  Nicotine activates CHRNA7.
  L-Glutamate activates GRIN1 group (GRIN1, GRIN2A, GRIN2B, GRIN2C, GRIN2D, GRIN3A, GRIN3B) and GRIA1 group (GRIA1, GRIA2, GRIA3, GRIA4).

[Genes]
  CACNA1A (100686650): voltage-dependent P\/Q-type calcium channel subunit alpha-1A isoform X1 [K04344]
  CHRNA4 (485972): neuronal acetylcholine receptor subunit alpha-4 isoform X1 [K04806]
  CHRNA6 (482836): neuronal acetylcholine receptor subunit alpha-6 isoform X2 [K04808]
  CHRNA7 (488696): neuronal acetylcholine receptor subunit alpha-7 isoform X2 [K04809]
  CHRNB2 (490443): neuronal acetylcholine receptor subunit beta-2 isoform X2 [K04813]
  CACNA1B (480660): voltage-dependent N-type calcium channel subunit alpha-1B isoform X1 [K04849]
  GABRA2 (482131): gamma-aminobutyric acid receptor subunit alpha-2 isoform X1 [K05175]
  GABRA4 (482132): gamma-aminobutyric acid receptor subunit alpha-4 isoform X1 [K05175]
  GABRA5 (488688): gamma-aminobutyric acid receptor subunit alpha-5 isoform X1 [K05175]
  GABRA1 (489143): gamma-aminobutyric acid receptor subunit alpha-1 [K05175]
  GABRA6 (489145): gamma-aminobutyric acid receptor subunit alpha-6 [K05175]
  GABRA3 (492223): gamma-aminobutyric acid receptor subunit alpha-3 isoform X5 [K05175]
  GABRB1 (100687745): gamma-aminobutyric acid receptor subunit beta-1 isoform X3 [K05181]
  GABRB2 (489146): gamma-aminobutyric acid receptor subunit beta-2 isoform X8 [K05181]
  GABRB3 (606913): gamma-aminobutyric acid receptor subunit beta-3 isoform X6 [K05181]
  GABRD (489609): gamma-aminobutyric acid receptor subunit delta isoform X1 [K05184]
  GABRE (492220): gamma-aminobutyric acid receptor subunit epsilon [K05185]
  GABRG1 (100856619): gamma-aminobutyric acid receptor subunit gamma-1 isoform X1 [K05186]
  GABRG3 (488685): gamma-aminobutyric acid receptor subunit gamma-3 isoform X3 [K05186]
  GABRG2 (489141): gamma-aminobutyric acid receptor subunit gamma-2 isoform X3 [K05186]
  GABRP (489124): gamma-aminobutyric acid receptor subunit pi isoform X1 [K05189]
  GABRR3 (100684421): LOW QUALITY PROTEIN: gamma-aminobutyric acid receptor subunit rho-3 isoform X4 [K05190]
  GABRR1 (481917): gamma-aminobutyric acid receptor subunit rho-1 isoform X1 [K05190]
  GABRR2 (481918): gamma-aminobutyric acid receptor subunit rho-2 isoform X2 [K05190]
  GABRQ (492225): gamma-aminobutyric acid receptor subunit theta [K05192]
  GRIA1 (489168): glutamate receptor 1 isoform X4 [K05197]
  GRIA2 (482667): glutamate receptor 2 isoform X1 [K05198]
  GRIA3 (492110): glutamate receptor 3 isoform X1 [K05199]
  GRIA4 (489427): glutamate receptor 4 isoform X8 [K05200]
  GRIN1 (494007): glutamate receptor ionotropic, NMDA 1 precursor [K05208]
  GRIN2A (490012): glutamate receptor ionotropic, NMDA 2A [K05209]
  GRIN2B (494009): glutamate receptor ionotropic, NMDA 2B precursor [K05210]
  GRIN2C (483302): glutamate receptor ionotropic, NMDA 2C isoform X1 [K05211]
  GRIN2D (484405): glutamate receptor ionotropic, NMDA 2D [K05212]
  GRIN3A (474789): glutamate receptor ionotropic, NMDA 3A isoform X5 [K05213]
  GRIN3B (485092): LOW QUALITY PROTEIN: glutamate receptor ionotropic, NMDA 3B isoform X1 [K05214]
  SLC17A6 (100316859): vesicular glutamate transporter 2 [K12302]
  SLC17A7 (476415): vesicular glutamate transporter 1 [K12302]
  SLC17A8 (482623): vesicular glutamate transporter 3 isoform X1 [K12302]
  SLC32A1 (485870): vesicular inhibitory amino acid transporter [K15015]
